Organism: Trochodendron aralioides
Source: MapMan bin assignment (PLAZA 5.0)

Genes assigned to this bin (1):
- TAR633G2039

MapMan bin: Protein modification > acetylation > NatB N-terminal acetylase complex > auxiliary component NAA25
Identifier: 18.2.2.2
Parent bin: Protein modification > acetylation > NatB N-terminal acetylase complex
